EMBL GEMs Geodermatophilus amargosae DSM 46136: Oxidative Phosphorylation
Organism: Geodermatophilus amargosae DSM 46136
21 reactions and 30 genes.
The model file names no subsystems; reactions are grouped by the subsystem or pathway that their identifiers have in BiGG, VMH, KEGG or MetaCyc, so a group may be only a fragment of its pathway.

reaction | equation | compartment | EC | gene rule | PMID
Glucose dehydrogenase (ubiquinone-8 as acceptor) (periplasm) | Ubiquinone-8 [cytosol] + D-Glucose [periplasm] + H2O [periplasm] -> Ubiquinol-8 [cytosol] + D-Gluconate [periplasm] + H+ [periplasm] | several | - | WP_093578226.1 | -
L-Lactate dehydrogenase (ubiquinone) | L-Lactate + Ubiquinone-8 -> Pyruvate + Ubiquinol-8 | cytosol | 1.1.2.3 | WP_093577622.1 or (WP_093581099.1 and WP_093581101.1 and WP_093581103.1) | -
L-Lactate dehydrogenase (menaquinone) | L-Lactate + Menaquinone 8 -> Menaquinol 8 + Pyruvate | cytosol | 1.1.2.3 | WP_093577622.1 or (WP_093581099.1 and WP_093581101.1 and WP_093581103.1) | -
NADH dehydrogenase (menaquinone-8 & 0 protons) | H+ + Menaquinone 8 + NADH -> Menaquinol 8 + NAD+ | cytosol | - | WP_093579120.1 or WP_093579454.1 | -
NADH dehydrogenase (ubiquinone-8 ) | H+ + NADH + Ubiquinone-8 -> NAD+ + Ubiquinol-8 | cytosol | - | WP_093579454.1 or WP_093579671.1 | -
NADPH Quinone Reductase (Ubiquinone-8) | H+ + NADPH + Ubiquinone-8 -> NADP+ + Ubiquinol-8 | cytosol | - | WP_093578905.1 or WP_093582593.1 | -
NADPH Quinone Reductase (Menaquinone-8) | H+ + Menaquinone 8 + NADPH -> Menaquinol 8 + NADP+ | cytosol | - | WP_093579120.1 | -
NAD transhydrogenase | NAD+ + NADPH -> NADH + NADP+ | cytosol | 1.6.1.3 | WP_093578582.1 and WP_093578763.1 | -
Nitrate reductase (Ubiquinol-8) | 2 H+ [cytosol] + Nitrate [cytosol] + Ubiquinol-8 [cytosol] -> H2O [cytosol] + Nitrite [cytosol] + Ubiquinone-8 [cytosol] + 2 H+ [extracellular space] | several | - | - | -
Nitrite Reductase (NADH) | 5 H+ + 3 NADH + Nitrite -> 2 H2O + 3 NAD+ + Ammonium | cytosol | 1.7.1.4 | WP_093579797.1 and WP_093579921.1 | -
Nitrate reductase (Ubiquinol-8) (periplasm) | 2 H+ [cytosol] + Nitrate [cytosol] + Ubiquinol-8 [cytosol] -> H2O [cytosol] + Nitrite [cytosol] + Ubiquinone-8 [cytosol] + 2 H+ [periplasm] | several | - | - | -
QRr | H+ + NADPH + Ubiquinone -> NADP+ + Ubiquinol | cytosol | - | WP_093577501.1 | -
NAD(P) transhydrogenase | NADH [cytosol] + NADP+ [cytosol] + 2 H+ [extracellular space] -> 2 H+ [cytosol] + NAD+ [cytosol] + NADPH [cytosol] | several | 1.6.1.1 | WP_093578582.1 and WP_093578763.1 | -
NAD(P) transhydrogenase (periplasm) | NADH [cytosol] + NADP+ [cytosol] + 2 H+ [periplasm] -> 2 H+ [cytosol] + NAD+ [cytosol] + NADPH [cytosol] | several | 1.6.1.1 | WP_093578582.1 and WP_093578763.1 | -
Thioredoxin reductase (NADPH) | H+ + NADPH + Oxidized thioredoxin -> NADP+ + Reduced thioredoxin | cytosol | 1.8.1.9 | WP_093577679.1 or WP_093580521.1 or WP_093581097.1 or WP_093581206.1 or WP_093583112.1 or WP_093584581.1 | -
Crotonobetainyl-CoA: carnitine CoA transferase | L-Carnitine + Crotonobetainyl-CoA <-> L-Carnitinyl-CoA + Crotonobetaine | cytosol | 2.8.3.21 | WP_093584209.1 | -
Carnityl-CoA dehydratse | L-Carnitinyl-CoA <-> Crotonobetainyl-CoA + H2O | cytosol | 4.2.1.149 | WP_093582145.1 | -
CYO1a | 2 H+ [cytosol] + 2 Ferricytochrome c [cytosol] + Ubiquinol [cytosol] -> 2 H+ [extracellular space] + 2 Ferrocytochrome c C42H53FeN8O6S2 [cytosol] + Ubiquinone [cytosol] | several | - | WP_093580224.1 and WP_093580226.1 and WP_093580228.1 | -
CYO1b | 0.5 O2 + 2 Ferrocytochrome c C42H53FeN8O6S2 -> H2O + 2 Ferricytochrome c | cytosol | - | WP_093578687.1 and WP_093580218.1 and WP_093580230.1 and WP_093580590.1 | -
NADH dehydrogenase (demethylmenaquinone-8 & 0 protons) | 2-Demethylmenaquinone 8 + H+ + NADH -> 2-Demethylmenaquinol 8 + NAD+ | cytosol | - | WP_093579454.1 | -
Trimethylamine N-oxide reductase (demethylmenaquinol 8) | 2-Demethylmenaquinol 8 [cytosol] + H+ [extracellular space] + Trimethylamine N-oxide [extracellular space] -> 2-Demethylmenaquinone 8 [cytosol] + H2O [extracellular space] + Trimethylamine [extracellular space] | several | - | - | -